Monobactam biosynthesis - Duncaniella dubosii
KEGG pathway ddb00261
Organism: Duncaniella dubosii (Prokaryotes > Bacteria > Bacteroidota > Duncaniella)
Derived from the reference map by orthology, which does not show that the pathway is active here.
Class: Metabolism > Biosynthesis of other secondary metabolites

[Reactions]
L-Aspartate => 4-Phospho-L-aspartate. ATP + L-Aspartate <=> ADP + 4-Phospho-L-aspartate (R00480, EC 2.7.2.4). Catalysed by aspartate kinase: E7747_12790; bifunctional aspartokinase / homoserine dehydrogenase 1: thrA (E7747_10315).
Pyruvate + L-Aspartate 4-semialdehyde => (2S,4S)-4-Hydroxy-2,3,4,5-tetrahydrodipicolinate. L-Aspartate 4-semialdehyde + Pyruvate <=> (2S,4S)-4-Hydroxy-2,3,4,5-tetrahydrodipicolinate + H2O (R10147, EC 4.3.3.7). Catalysed by 4-hydroxy-tetrahydrodipicolinate synthase: E7747_06210, E7747_07565, E7747_09645.

[Other genes on the map]
E7747_05140: aspartate-semialdehyde dehydrogenase [K00133; EC 1.2.1.11]
